Lateral root emergence

Organism: Brassica juncea
Source: Plant Reactome R-BJU-9675304; GO: lateral root development (GO:0048527)

Inferred computationally, by protein orthology, from the curated rice pathway; names of forms and residue numbers follow that pathway's proteins.

Part of: Lateral root development

Steps:

Step 1: Expression of ARF3
Outputs: Homologues of ARF15
Compartment: nucleoplasm
Where:
  Homologues of ARF15 = any of BjuB06g36860S, BjuA04g21690S, BjuA05g09820S, BjuB01g42200S

Genes (4): BjuA04g21690S, BjuA05g09820S, BjuB01g42200S, BjuB06g36860S